A KEGG organism pathway
Organism: Cedecea neteri SSMD04 (Prokaryotes > Bacteria > Enterobacteria > Cedecea)
Derived from the reference map by orthology, which does not show that the pathway is active here.

## Reaction sequence 1
(1) UDP-N-acetyl-alpha-D-glucosamine => UDP-3-O-(3-hydroxytetradecanoyl)-N-acetylglucosamine. (3R)-3-Hydroxytetradecanoyl-[acyl-carrier protein] + UDP-N-acetyl-alpha-D-glucosamine <=> Acyl-carrier protein + UDP-3-O-(3-hydroxytetradecanoyl)-N-acetylglucosamine (R04567, EC 2.3.1.129). Catalysed by UDP-N-acetylglucosamine acyltransferase: JT31_08395.
(2) UDP-3-O-(3-hydroxytetradecanoyl)-N-acetylglucosamine => UDP-3-O-(3-hydroxytetradecanoyl)-D-glucosamine. UDP-3-O-(3-hydroxytetradecanoyl)-N-acetylglucosamine + H2O <=> UDP-3-O-(3-hydroxytetradecanoyl)-D-glucosamine + Acetate (R04587, EC 3.5.1.108). Catalysed by UDP-3-O-[3-hydroxymyristoyl] N-acetylglucosamine deacetylase: lpxC (JT31_08760).
(3) UDP-3-O-(3-hydroxytetradecanoyl)-D-glucosamine => UDP-2,3-bis(3-hydroxytetradecanoyl)glucosamine. UDP-3-O-(3-hydroxytetradecanoyl)-D-glucosamine + (3R)-3-Hydroxytetradecanoyl-[acyl-carrier protein] <=> UDP-2,3-bis(3-hydroxytetradecanoyl)glucosamine + Acyl-carrier protein (R04550, EC 2.3.1.191). Catalysed by UDP-3-O-[3-hydroxymyristoyl] glucosamine N-acyltransferase: lpxD (JT31_08405).
(4) UDP-2,3-bis(3-hydroxytetradecanoyl)glucosamine => Lipid X. UDP-2,3-bis(3-hydroxytetradecanoyl)glucosamine + H2O <=> UMP + Lipid X (R04549, EC 3.6.1.54). Catalysed by UDP-2,3-diacylglucosamine hydrolase: JT31_18385.
(5) UDP-2,3-bis(3-hydroxytetradecanoyl)glucosamine + Lipid X => Lipid A disaccharide. UDP-2,3-bis(3-hydroxytetradecanoyl)glucosamine + Lipid X <=> UDP + Lipid A disaccharide (R04606, EC 2.4.1.182). Catalysed by lipid-A-disaccharide synthase: lpxB (JT31_08390).
(6) Lipid A disaccharide => 2,3,2'3'-Tetrakis(3-hydroxytetradecanoyl)-D-glucosaminyl-1,6-beta-D-glucosamine 1,4'-bisphosphate. ATP + Lipid A disaccharide <=> ADP + 2,3,2'3'-Tetrakis(3-hydroxytetradecanoyl)-D-glucosaminyl-1,6-beta-D-glucosamine 1,4'-bisphosphate (R04657, EC 2.7.1.130). Catalysed by tetraacyldisaccharide 4'-kinase: lpxK (JT31_05155).
(7) 2,3,2'3'-Tetrakis(3-hydroxytetradecanoyl)-D-glucosaminyl-1,6-beta-D-glucosamine 1,4'-bisphosphate => 3-Deoxy-D-manno-octulosonyl-lipid IV(A). 2,3,2'3'-Tetrakis(3-hydroxytetradecanoyl)-D-glucosaminyl-1,6-beta-D-glucosamine 1,4'-bisphosphate + CMP-3-deoxy-D-manno-octulosonate <=> 3-Deoxy-D-manno-octulosonyl-lipid IV(A) + CMP (R04658, EC 2.4.99.12). Catalysed by 3-deoxy-D-manno-octulosonic-acid transferase: JT31_12185.
(8) 3-Deoxy-D-manno-octulosonyl-lipid IV(A) => KDO2-lipid IVA. 3-Deoxy-D-manno-octulosonyl-lipid IV(A) + CMP-3-deoxy-D-manno-octulosonate <=> KDO2-lipid IVA + CMP (R05074, EC 2.4.99.13). Catalysed by 3-deoxy-D-manno-octulosonic-acid transferase: JT31_12185.
(9) KDO2-lipid IVA => Lauroyl-KDO2-lipid IV(A). Dodecanoyl-[acyl-carrier protein] + KDO2-lipid IVA <=> Lauroyl-KDO2-lipid IV(A) + Acyl-carrier protein (R05146, EC 2.3.1.241). Catalysed by Kdo2-lipid IVA lauroyltransferase/acyltransferase: JT31_04510.
(10) Lauroyl-KDO2-lipid IV(A) => KDO2-lipid A. Tetradecanoyl-[acp] + Lauroyl-KDO2-lipid IV(A) <=> KDO2-lipid A + Acyl-carrier protein (R05075, EC 2.3.1.243). Catalysed by lauroyl-Kdo2-lipid IVA myristoyltransferase: JT31_21570.

## Further reactions
  1-Dephospho-KDO2-lipid A => 1-PEtN-KDO2-lipid A. Phosphatidylethanolamine + 1-Dephospho-KDO2-lipid A <=> Diacylglycerol + 1-PEtN-KDO2-lipid A (R12202, EC 2.7.8.43). Catalysed by lipid A ethanolaminephosphotransferase: JT31_03225.
  Undecaprenyl phosphate alpha-L-Ara4N + 2,3,2'3'-Tetrakis(3-hydroxytetradecanoyl)-D-glucosaminyl-1,6-beta-D-glucosamine 1,4'-bisphosphate => Lipid IIA. Undecaprenyl phosphate alpha-L-Ara4N + 2,3,2'3'-Tetrakis(3-hydroxytetradecanoyl)-D-glucosaminyl-1,6-beta-D-glucosamine 1,4'-bisphosphate <=> Lipid IIA + di-trans,poly-cis-Undecaprenyl phosphate (R09773, EC 2.4.2.43). Catalysed by 4-amino-4-deoxy-L-arabinose transferase: arnT (JT31_02760).
  Lipid IIA => Lipid IIB. Palmitoylphosphatidylcholine + Lipid IIA <=> 2-Acyl-sn-glycero-3-phosphocholine + Lipid IIB (R12206, EC 2.3.1.251). Catalysed by lipid IVA palmitoyltransferase: pagP (JT31_06595).
  2,3,2'3'-Tetrakis(3-hydroxytetradecanoyl)-D-glucosaminyl-1,6-beta-D-glucosamine 1,4'-bisphosphate => Lipid IVB. Palmitoylphosphatidylcholine + 2,3,2'3'-Tetrakis(3-hydroxytetradecanoyl)-D-glucosaminyl-1,6-beta-D-glucosamine 1,4'-bisphosphate <=> 2-Acyl-sn-glycero-3-phosphocholine + Lipid IVB (R12187, EC 2.3.1.251). Catalysed by lipid IVA palmitoyltransferase: pagP.
  Undecaprenyl phosphate alpha-L-Ara4N + Lipid IVB => Lipid IIB. Undecaprenyl phosphate alpha-L-Ara4N + Lipid IVB <=> Lipid IIB + di-trans,poly-cis-Undecaprenyl phosphate (R12207, EC 2.4.2.43). Catalysed by 4-amino-4-deoxy-L-arabinose transferase: arnT.
  Deacyl-lipid IVA => Deacyl-lipid IVB. Palmitoylphosphatidylcholine + Deacyl-lipid IVA <=> 2-Acyl-sn-glycero-3-phosphocholine + Deacyl-lipid IVB (R12200, EC 2.3.1.251). Catalysed by lipid IVA palmitoyltransferase: pagP.
  KDO2-lipid IVA => (9Z)-Hexadec-9-enoyl-KDO2-lipid IV(A). Hexadecenoyl-[acyl-carrier protein] + KDO2-lipid IVA <=> (9Z)-Hexadec-9-enoyl-KDO2-lipid IV(A) + Acyl-carrier protein (R10906, EC 2.3.1.242). Catalysed by KDO2-lipid IV(A) palmitoleoyltransferase: JT31_07790.
  (9Z)-Hexadec-9-enoyl-KDO2-lipid IV(A) => Palmitoleoyl-myristoyl-KDO2-lipid A. Tetradecanoyl-[acp] + (9Z)-Hexadec-9-enoyl-KDO2-lipid IV(A) <=> Palmitoleoyl-myristoyl-KDO2-lipid A + Acyl-carrier protein (R12197, EC 2.3.1.243). Catalysed by lauroyl-Kdo2-lipid IVA myristoyltransferase: JT31_21570.
  Undecaprenyl phosphate alpha-L-Ara4N + KDO2-lipid A => alpha-Kdo-(2->4)-alpha-Kdo-(2->6)-[4-P-L-Ara4N]-lipid A. KDO2-lipid A + Undecaprenyl phosphate alpha-L-Ara4N <=> alpha-Kdo-(2->4)-alpha-Kdo-(2->6)-[4-P-L-Ara4N]-lipid A + di-trans,poly-cis-Undecaprenyl phosphate (R09781, EC 2.4.2.43). Catalysed by 4-amino-4-deoxy-L-arabinose transferase: arnT.
  KDO2-lipid A => KDO2-lipid A 1-diphosphate. di-trans,poly-cis-Undecaprenyl diphosphate + KDO2-lipid A <=> di-trans,poly-cis-Undecaprenyl phosphate + KDO2-lipid A 1-diphosphate (R11186, EC 2.7.4.29). Catalysed by Kdo2-lipid A phosphotransferase: JT31_19790.
  KDO2-lipid A => PEtN-KDO2-lipid A. Phosphatidylethanolamine + KDO2-lipid A <=> 1,2-Diacyl-sn-glycerol + PEtN-KDO2-lipid A (R11204, EC 2.7.8.42). Catalysed by KDO II ethanolaminephosphotransferase: JT31_12840.
  KDO2-lipid A => KDO2-lipid A 1-(2-aminoethyl diphosphate). Phosphatidylethanolamine + KDO2-lipid A <=> Diacylglycerol + KDO2-lipid A 1-(2-aminoethyl diphosphate) (R11555, EC 2.7.8.43). Catalysed by lipid A ethanolaminephosphotransferase: JT31_03225.
  KDO2-lipid A 1-(2-aminoethyl diphosphate) => KDO2-lipid A 1,4'-bis(2-aminoethyl diphosphate). Phosphatidylethanolamine + KDO2-lipid A 1-(2-aminoethyl diphosphate) <=> Diacylglycerol + KDO2-lipid A 1,4'-bis(2-aminoethyl diphosphate) (R11557, EC 2.7.8.43). Catalysed by lipid A ethanolaminephosphotransferase: JT31_03225.
  KDO2-lipid A => (S)-2-Hydroxymyristate-modified lipid A. KDO2-lipid A + 2-Oxoglutarate + Oxygen <=> (S)-2-Hydroxymyristate-modified lipid A + Succinate + CO2 (R12210, EC 1.14.11.-). Catalysed by beta-hydroxylase: JT31_20215.
  KDO2-lipid A => C16-KDO2-lipid A. Palmitoylphosphatidylcholine + KDO2-lipid A <=> 2-Acyl-sn-glycero-3-phosphocholine + C16-KDO2-lipid A (R12211, EC 2.3.1.251). Catalysed by lipid IVA palmitoyltransferase: pagP.
  Octadecanoyl-[acyl-carrier protein] + H. pylori KDO2-lipid IVA <=> Stearoyl-KDO2-lipid IVA + Acyl-carrier protein (R12193, EC 2.3.1.-). Catalysed by Kdo2-lipid IVA lauroyltransferase/acyltransferase: JT31_04510.
  3-Deoxy-D-manno-octulosonyl-lipid IV(A) + CMP-3-deoxy-D-manno-octulosonate <=> Di[3-deoxy-D-manno-octulosonyl]-lipid IV(A) + CMP (R06285, EC 2.4.99.13). Catalysed by 3-deoxy-D-manno-octulosonic-acid transferase: JT31_12185.

## Other genes on the map
  JT31_12140: ADP-heptose--LPS heptosyltransferase [K02841; EC 2.4.99.23]
  JT31_12135: ADP-heptose--LPS heptosyltransferase [K02843; EC 2.4.99.24]
  JT31_12175: heptose kinase [K02848; EC 2.7.1.235]
  JT31_11890: hypothetical protein [K19353; EC 2.7.8.-]
  JT31_12155: lipopolysaccharide core heptosyltransferase RfaQ [K02849; EC 2.4.99.25]
  JT31_12180: glucosyltransferase I RfaG [K02844; EC 2.4.1.-]
  JT31_12170: lipopolysaccharide 1,2-glucosyltransferase [K03276; EC 2.4.1.-]
  JT31_19700: hypothetical protein [K03276; EC 2.4.1.-]
  JT31_12165: lipopolysaccharide 1,2-glucosyltransferase [K03279; EC 2.4.1.58]
  JT31_12145: ligase [K02847; EC 2.4.99.26]

Name of this pathway: Lipopolysaccharide biosynthesis - Cedecea neteri SSMD04
KEGG pathway cnt00540
Class: Metabolism > Glycan biosynthesis and metabolism

Lipopolysaccharide (LPS) is the major component of the outer membrane of Gram-negative bacteria consisting of three domains: a hydrophobic anchor called lipid A, a non-repeating core oligosaccharide (OS) and a repetitive glycan polymer called O-antigen or O-polysaccharide (O-PS). The enzymes for the biosynthesis of lipid A are well conserved among Gram-negative bacterial species. The core OS connecting lipid A with O-antigen is divided into inner and outer parts. Five core types, K-12 and R1-R4, are identified in Escherichia coli, with the common inner part composed of Kdo (ketodeoxyoctulosonic acid) and Hep (heptose) residues and the outer part made of various sugar residues. O-antigen is the most variable part used for serotyping of pathogenic Escherichia coli, where about 170 types are known. All three domains are involved in toxicity, pathogenicity, antimicrobial resistance and other activities.

## Modules complete in this genome
  KDO2-lipid A biosynthesis, Raetz pathway, LpxL-LpxM type (M00060)
